A KEGG organism pathway
Organism: Geovibrio thiophilus (Prokaryotes > Bacteria > Deferribacterota > Geovibrio)
Projected from a reference pathway through KEGG orthologs, so not all of it need apply to this organism.

## Reaction sequence 1
1) IMP => Xanthosine 5'-phosphate. IMP + NAD+ + H2O <=> Xanthosine 5'-phosphate + NADH + H+ (R01130, EC 1.1.1.205). Catalysed by IMP dehydrogenase: guaB (EP073_12850).
2) Xanthosine 5'-phosphate => GMP. ATP + Xanthosine 5'-phosphate + Ammonia <=> AMP + Diphosphate + GMP (R01230, EC 6.3.5.2). Catalysed by GMP synthase (glutamine-hydrolysing): EP073_03790, EP073_12845. Alternatively: ATP + Xanthosine 5'-phosphate + L-Glutamine + H2O <=> AMP + Diphosphate + GMP + L-Glutamate (R01231, EC 6.3.5.2). Catalysed by GMP synthase (glutamine-hydrolysing): EP073_03790, EP073_12845.
3) GMP <=> GDP. ATP + GMP <=> ADP + GDP (R00332, EC 2.7.4.8). Catalysed by guanylate kinase: EP073_07195.
4) GDP <=> GTP. ATP + GDP <=> ADP + GTP (R00330, EC 2.7.4.6). Catalysed by nucleoside-diphosphate kinase: EP073_13190.

## Reaction sequence 2
1) IMP => N6-(1,2-Dicarboxyethyl)-AMP. GTP + IMP + L-Aspartate <=> GDP + Orthophosphate + N6-(1,2-Dicarboxyethyl)-AMP (R01135, EC 6.3.4.4). Catalysed by adenylosuccinate synthase: EP073_01540.
2) N6-(1,2-Dicarboxyethyl)-AMP => AMP. N6-(1,2-Dicarboxyethyl)-AMP <=> Fumarate + AMP (R01083, EC 4.3.2.2). Catalysed by adenylosuccinate lyase: EP073_07710.
3) AMP <=> ADP. ATP + AMP <=> 2 ADP (R00127, EC 2.7.4.3). Catalysed by adenylate kinase: EP073_05100.
4) ADP <=> ATP. ATP + NDP <=> ADP + Nucleoside triphosphate (R00331, EC 2.7.4.6). Catalysed by nucleoside-diphosphate kinase: EP073_13190.

## Reaction sequence 3 (genes listed for only part of it)
1) 5-Phospho-alpha-D-ribose 1-diphosphate + L-Glutamine => 5-Phosphoribosylamine. 5-Phosphoribosylamine + Diphosphate + L-Glutamate <=> L-Glutamine + 5-Phospho-alpha-D-ribose 1-diphosphate + H2O (R01072, EC 2.4.2.14). Catalysed by amidophosphoribosyltransferase: EP073_11120.
2) 5-Phosphoribosylamine => 5'-Phosphoribosylglycinamide. ATP + 5-Phosphoribosylamine + Glycine <=> ADP + Orthophosphate + 5'-Phosphoribosylglycinamide (R04144, EC 6.3.4.13). Catalysed by phosphoribosylamine---glycine ligase: purD (EP073_05510).
3) 5'-Phosphoribosylglycinamide => 5'-Phosphoribosyl-N-formylglycinamide. 10-Formyltetrahydrofolate + 5'-Phosphoribosylglycinamide <=> Tetrahydrofolate + 5'-Phosphoribosyl-N-formylglycinamide (R04325, EC 2.1.2.2). Catalysed by phosphoribosylglycinamide formyltransferase 1: EP073_00410.
4) 5'-Phosphoribosyl-N-formylglycinamide => 2-(Formamido)-N1-(5'-phosphoribosyl)acetamidine. ATP + 5'-Phosphoribosyl-N-formylglycinamide + L-Glutamine + H2O <=> ADP + Orthophosphate + 2-(Formamido)-N1-(5'-phosphoribosyl)acetamidine + L-Glutamate (R04463, EC 6.3.5.3). Catalysed by phosphoribosylformylglycinamidine synthase subunit PurS: purS (EP073_11135); phosphoribosylformylglycinamidine synthase subunit PurQ / glutaminase: purQ (EP073_11130); phosphoribosylformylglycinamidine synthase subunit PurL: purL (EP073_11125).
5) 2-(Formamido)-N1-(5'-phosphoribosyl)acetamidine => Aminoimidazole ribotide. ATP + 2-(Formamido)-N1-(5'-phosphoribosyl)acetamidine <=> ADP + Orthophosphate + Aminoimidazole ribotide (R04208, EC 6.3.3.1). Catalysed by phosphoribosylformylglycinamidine cyclo-ligase: EP073_00405.
6) Aminoimidazole ribotide => 5-Carboxyamino-1-(5-phospho-D-ribosyl)imidazole. Reaction R07404. No gene is listed for this step.
7) 5-Carboxyamino-1-(5-phospho-D-ribosyl)imidazole <=> 1-(5-Phospho-D-ribosyl)-5-amino-4-imidazolecarboxylate (R07405, EC 5.4.99.18). Catalysed by 5-(carboxyamino)imidazole ribonucleotide mutase: purE (EP073_05505).
8) 1-(5-Phospho-D-ribosyl)-5-amino-4-imidazolecarboxylate <=> 1-(5'-Phosphoribosyl)-5-amino-4-(N-succinocarboxamide)-imidazole. ATP + 1-(5-Phospho-D-ribosyl)-5-amino-4-imidazolecarboxylate + L-Aspartate <=> ADP + Orthophosphate + 1-(5'-Phosphoribosyl)-5-amino-4-(N-succinocarboxamide)-imidazole (R04591, EC 6.3.2.6). Catalysed by phosphoribosylaminoimidazole-succinocarboxamide synthase: EP073_13110.
9) 1-(5'-Phosphoribosyl)-5-amino-4-(N-succinocarboxamide)-imidazole <=> 1-(5'-Phosphoribosyl)-5-amino-4-imidazolecarboxamide. 1-(5'-Phosphoribosyl)-5-amino-4-(N-succinocarboxamide)-imidazole <=> Fumarate + 1-(5'-Phosphoribosyl)-5-amino-4-imidazolecarboxamide (R04559, EC 4.3.2.2). Catalysed by adenylosuccinate lyase: EP073_07710.
10) 1-(5'-Phosphoribosyl)-5-amino-4-imidazolecarboxamide => 1-(5'-Phosphoribosyl)-5-formamido-4-imidazolecarboxamide. 10-Formyltetrahydrofolate + 1-(5'-Phosphoribosyl)-5-amino-4-imidazolecarboxamide <=> Tetrahydrofolate + 1-(5'-Phosphoribosyl)-5-formamido-4-imidazolecarboxamide (R04560, EC 2.1.2.3). Catalysed by phosphoribosylaminoimidazolecarboxamide formyltransferase / IMP cyclohydrolase: purH (EP073_05515).
11) 1-(5'-Phosphoribosyl)-5-formamido-4-imidazolecarboxamide <=> IMP. IMP + H2O <=> 1-(5'-Phosphoribosyl)-5-formamido-4-imidazolecarboxamide (R01127, EC 3.5.4.10). Catalysed by phosphoribosylaminoimidazolecarboxamide formyltransferase / IMP cyclohydrolase: purH.

## Reaction sequence 4
1) ADP => dADP. dADP + Thioredoxin disulfide + H2O <=> Thioredoxin + ADP (R02017, EC 1.17.4.1). Catalysed by ribonucleoside-diphosphate reductase alpha chain: EP073_09175.
2) dADP <=> dATP. ATP + dADP <=> ADP + dATP (R01137, EC 2.7.4.6). Catalysed by nucleoside-diphosphate kinase: EP073_13190.
3) New starting compound: GDP => dGDP. dGDP + Thioredoxin disulfide + H2O <=> GDP + Thioredoxin (R02019, EC 1.17.4.1). Catalysed by ribonucleoside-diphosphate reductase alpha chain: EP073_09175.
4) dGDP <=> dGTP. ATP + dGDP <=> ADP + dGTP (R01857, EC 2.7.4.6). Catalysed by nucleoside-diphosphate kinase: EP073_13190.
5) New starting compound: CDP => dCDP. dCDP + Thioredoxin disulfide + H2O <=> Thioredoxin + CDP (R02024, EC 1.17.4.1). Catalysed by ribonucleoside-diphosphate reductase alpha chain: EP073_09175.
6) dCDP => dCTP. ATP + dCDP <=> ADP + dCTP (R02326, EC 2.7.4.6). Catalysed by nucleoside-diphosphate kinase: EP073_13190.
7) New starting compound: UDP => dUDP. dUDP + Thioredoxin disulfide + H2O <=> Thioredoxin + UDP (R02018, EC 1.17.4.1). Catalysed by ribonucleoside-diphosphate reductase alpha chain: EP073_09175.
8) dUDP => dUTP. ATP + dUDP <=> ADP + dUTP (R02331, EC 2.7.4.6). Catalysed by nucleoside-diphosphate kinase: EP073_13190.

## Reaction sequence 5 (genes listed for only part of it)
1) AMP => IMP. Reaction R00181. No gene is listed for this step.
2) IMP => Inosine. IMP + H2O <=> Inosine + Orthophosphate (R01126, EC 3.1.3.5). Catalysed by 5'/3'-nucleotidase: surE (EP073_05745); 5'-nucleotidase / UDP-sugar diphosphatase: EP073_06935, nadN (EP073_07825).
3) From the substrate of step 1: AMP => Adenosine. AMP + H2O <=> Adenosine + Orthophosphate (R00183, EC 3.1.3.5). Catalysed by 5'/3'-nucleotidase: surE; 5'-nucleotidase / UDP-sugar diphosphatase: EP073_06935, nadN.
4) Adenosine => Inosine. Adenosine + H2O <=> Inosine + Ammonia (R01560, EC 3.5.4.4). Catalysed by purine-nucleoside/S-methyl-5'-thioadenosine phosphorylase / adenosine deaminase: EP073_06675.
5) Inosine <=> Hypoxanthine. Inosine + Orthophosphate <=> Hypoxanthine + alpha-D-Ribose 1-phosphate (R01863, EC 2.4.2.1). Catalysed by purine-nucleoside/S-methyl-5'-thioadenosine phosphorylase / adenosine deaminase: EP073_06675; purine/pyrimidine-nucleoside phosphorylase: EP073_08720.
6) Hypoxanthine => Xanthine. Reaction R01768 or R01769. No gene is listed for this step.
7) Xanthine => Urate. Reaction R02103 or R02107. No gene is listed for this step.

## Reaction sequence 6 (genes listed for only part of it)
1) GMP => Guanosine. GMP + H2O <=> Guanosine + Orthophosphate (R01227, EC 3.1.3.5). Catalysed by 5'/3'-nucleotidase: surE; 5'-nucleotidase / UDP-sugar diphosphatase: EP073_06935, nadN.
2) Guanosine <=> Guanine. Guanosine + Orthophosphate <=> Guanine + alpha-D-Ribose 1-phosphate (R02147, EC 2.4.2.1). Catalysed by purine-nucleoside/S-methyl-5'-thioadenosine phosphorylase / adenosine deaminase: EP073_06675; purine/pyrimidine-nucleoside phosphorylase: EP073_08720.
3) Guanine => Xanthine. Reaction R01676. No gene is listed for this step.
4) Xanthine => Urate. Reaction R02103 or R02107. No gene is listed for this step.

## Further reactions
  D-Ribose 5-phosphate => 5-Phospho-alpha-D-ribose 1-diphosphate. ATP + D-Ribose 5-phosphate <=> AMP + 5-Phospho-alpha-D-ribose 1-diphosphate (R01049, EC 2.7.6.1). Catalysed by ribose-phosphate pyrophosphokinase: EP073_12890.
  Hypoxanthine => IMP. IMP + Diphosphate <=> Hypoxanthine + 5-Phospho-alpha-D-ribose 1-diphosphate (R01132, EC 2.4.2.8). Catalysed by hypoxanthine phosphoribosyltransferase: hpt (EP073_06320).
  dAMP <=> dADP. ATP + dAMP <=> ADP + dADP (R01547, EC 2.7.4.3). Catalysed by adenylate kinase: EP073_05100.
  dAMP <=> Deoxyadenosine. dAMP + H2O <=> Deoxyadenosine + Orthophosphate (R02088, EC 3.1.3.5). Catalysed by 5'/3'-nucleotidase: surE; 5'-nucleotidase / UDP-sugar diphosphatase: EP073_06935, nadN.
  Adenosine <=> Adenine. Adenosine + Orthophosphate <=> Adenine + alpha-D-Ribose 1-phosphate (R01561, EC 2.4.2.1). Catalysed by purine-nucleoside/S-methyl-5'-thioadenosine phosphorylase / adenosine deaminase: EP073_06675; purine/pyrimidine-nucleoside phosphorylase: EP073_08720.
  Xanthine => Xanthosine 5'-phosphate. Xanthosine 5'-phosphate + Diphosphate <=> Xanthine + 5-Phospho-alpha-D-ribose 1-diphosphate (R02142, EC 2.4.2.22, 2.4.2.8). Catalysed by hypoxanthine phosphoribosyltransferase: hpt; xanthine phosphoribosyltransferase: xpt (EP073_07115).
  Xanthosine 5'-phosphate => Xanthosine. Xanthosine 5'-phosphate + H2O <=> Xanthosine + Orthophosphate (R02719, EC 3.1.3.5). Catalysed by 5'/3'-nucleotidase: surE; 5'-nucleotidase / UDP-sugar diphosphatase: EP073_06935, nadN.
  Xanthosine <=> Xanthine. Xanthosine + Orthophosphate <=> Xanthine + alpha-D-Ribose 1-phosphate (R02297, EC 2.4.2.1). Catalysed by purine/pyrimidine-nucleoside phosphorylase: EP073_08720.
  ADP => P1,P4-Bis(5'-adenosyl)tetraphosphate. ADP + ATP <=> Orthophosphate + P1,P4-Bis(5'-adenosyl)tetraphosphate (R00126, EC 2.7.7.53). Catalysed by ATP adenylyltransferase: EP073_00505.
  ATP => AMP. ATP + H2O <=> AMP + Diphosphate (R00087, EC 3.6.1.9). Catalysed by nucleoside triphosphate diphosphatase: EP073_11865.
  ATP => 3',5'-Cyclic AMP. ATP <=> 3',5'-Cyclic AMP + Diphosphate (R00089, EC 4.6.1.1). Catalysed by adenylate cyclase: EP073_07235.
  ATP => dATP. ATP + Formate <=> dATP + CO2 + H2O (R11634, EC 1.1.98.6). Catalysed by ribonucleoside-triphosphate reductase (formate): EP073_03005.
  Guanine => GMP. GMP + Diphosphate <=> Guanine + 5-Phospho-alpha-D-ribose 1-diphosphate (R01229, EC 2.4.2.22, 2.4.2.8). Catalysed by hypoxanthine phosphoribosyltransferase: hpt; xanthine phosphoribosyltransferase: xpt.
  dGTP => dGMP. dGTP + H2O <=> dGMP + Diphosphate (R01855, EC 3.6.1.-). Catalysed by XTP/dITP diphosphohydrolase: rdgB (EP073_12955).
  dGMP <=> Deoxyguanosine. dGMP + H2O <=> Deoxyguanosine + Orthophosphate (R01968, EC 3.1.3.5). Catalysed by 5'/3'-nucleotidase: surE; 5'-nucleotidase / UDP-sugar diphosphatase: EP073_06935, nadN.
  dGMP <=> dGDP. ATP + dGMP <=> ADP + dGDP (R02090, EC 2.7.4.8). Catalysed by guanylate kinase: EP073_07195.
  N6-Succino-2-amino-2'-deoxyadenylate => dZMP. N6-Succino-2-amino-2'-deoxyadenylate <=> dZMP + Fumarate (R12851, EC 4.3.2.2). Catalysed by adenylosuccinate lyase: EP073_07710.
  dZMP => dZDP. dZMP + ATP <=> dZDP + ADP (R12852, EC 2.7.4.8). Catalysed by guanylate kinase: EP073_07195.
  dZDP => dZTP. dZDP + ATP <=> dZTP + ADP (R12853, EC 2.7.4.6). Catalysed by nucleoside-diphosphate kinase: EP073_13190.
  GTP => GMP. GTP + H2O <=> GMP + Diphosphate (R00426, EC 3.6.1.9). Catalysed by nucleoside triphosphate diphosphatase: EP073_11865.
  GTP => Guanosine 3'-diphosphate 5'-triphosphate. ATP + GTP <=> AMP + Guanosine 3'-diphosphate 5'-triphosphate (R00429, EC 2.7.6.5). Catalysed by GTP diphosphokinase / guanosine-3',5'-bis(diphosphate) 3'-diphosphatase: EP073_12610.
  Guanosine 3'-diphosphate 5'-triphosphate <=> Guanosine 3',5'-bis(diphosphate). Guanosine 3'-diphosphate 5'-triphosphate + H2O <=> Guanosine 3',5'-bis(diphosphate) + Orthophosphate (R03409, EC 3.6.1.11, 3.6.1.40). Catalysed by exopolyphosphatase / guanosine-5'-triphosphate,3'-diphosphate pyrophosphatase: EP073_06275, EP073_10850, EP073_10855.
  Guanosine 3',5'-bis(diphosphate) <=> GDP. Guanosine 3',5'-bis(diphosphate) + H2O <=> GDP + Diphosphate (R00336, EC 3.1.7.2). Catalysed by GTP diphosphokinase / guanosine-3',5'-bis(diphosphate) 3'-diphosphatase: EP073_12610.
  GTP => 3',5'-Cyclic GMP. GTP <=> 3',5'-Cyclic GMP + Diphosphate (R00434, EC 4.6.1.1). Catalysed by adenylate cyclase: EP073_07235.
  GTP => dGTP. GTP + Formate <=> dGTP + CO2 + H2O (R11633, EC 1.1.98.6). Catalysed by ribonucleoside-triphosphate reductase (formate): EP073_03005.
  IDP <=> ITP. ATP + IDP <=> ADP + ITP (R00722, EC 2.7.4.6). Catalysed by nucleoside-diphosphate kinase: EP073_13190.
  ITP => IMP. ITP + H2O <=> IMP + Diphosphate (R00720, EC 3.6.1.66). Catalysed by XTP/dITP diphosphohydrolase: rdgB; nucleoside triphosphate diphosphatase: EP073_11865.
  ADP-ribose => D-Ribose 5-phosphate. ADP-ribose + H2O <=> AMP + D-Ribose 5-phosphate (R01054, EC 3.6.1.13, 3.6.1.-). Catalysed by ADP-ribose diphosphatase: EP073_01665.
  alpha-D-Ribose 1-phosphate <=> D-Ribose 5-phosphate (R01057, EC 5.4.2.2). Catalysed by phosphomannomutase / phosphoglucomutase: EP073_10030.
  XTP => Xanthosine 5'-phosphate. XTP + H2O <=> Xanthosine 5'-phosphate + Diphosphate (R02720, EC 3.6.1.66). Catalysed by XTP/dITP diphosphohydrolase: rdgB.
  dIDP <=> dITP. ATP + dIDP <=> ADP + dITP (R03530, EC 2.7.4.6). Catalysed by nucleoside-diphosphate kinase: EP073_13190.
  dITP => 2'-Deoxyinosine 5'-phosphate. dITP + H2O <=> 2'-Deoxyinosine 5'-phosphate + Diphosphate (R03531, EC 3.6.1.66). Catalysed by XTP/dITP diphosphohydrolase: rdgB.
  2',3'-Cyclic AMP => 3'-AMP. 2',3'-Cyclic AMP + H2O <=> 3'-AMP (R03537, EC 3.1.4.16). Catalysed by 2',3'-cyclic-nucleotide 2'-phosphodiesterase: EP073_09330.
  3'-AMP => Adenosine. 3'-AMP + H2O <=> Adenosine + Orthophosphate (R01562, EC 3.1.3.6). Catalysed by 5'/3'-nucleotidase: surE.
  2',3'-Cyclic GMP => Guanosine 3'-phosphate. 2',3'-Cyclic GMP + H2O <=> Guanosine 3'-phosphate (R05135, EC 3.1.4.16). Catalysed by 2',3'-cyclic-nucleotide 2'-phosphodiesterase: EP073_09330.
  Guanosine 3'-phosphate => Guanosine. Guanosine 3'-phosphate + H2O <=> Guanosine + Orthophosphate (R02148, EC 3.1.3.6). Catalysed by 5'/3'-nucleotidase: surE.
  Sulfate => Adenylyl sulfate. ATP + Sulfate <=> Diphosphate + Adenylyl sulfate (R00529, EC 2.7.7.4). Catalysed by sulfate adenylyltransferase subunit 1: EP073_05225; sulfate adenylyltransferase subunit 2: cysD (EP073_05220).
  Adenylyl sulfate => P1,P4-Bis(5'-adenosyl)tetraphosphate. Adenylyl sulfate + ATP <=> Sulfate + P1,P4-Bis(5'-adenosyl)tetraphosphate (R01618, EC 2.7.7.53). Catalysed by ATP adenylyltransferase: EP073_00505.

This pathway is Purine metabolism - Geovibrio thiophilus.
KEGG pathway gtl00230
Class: Metabolism > Nucleotide metabolism

## Modules complete in this genome
  Adenine ribonucleotide biosynthesis, IMP => ADP,ATP (M00049)
  Guanine ribonucleotide biosynthesis, IMP => GDP,GTP (M00050)
  PRPP biosynthesis, ribose-5P => PRPP (M00005)
